Vitamin B6 metabolism in Lactobacillus taiwanensis DSM 21401
Subsystem of AGORA2 Lactobacillus taiwanensis DSM 21401, a genome-scale metabolic model of Lactobacillus taiwanensis DSM 21401, version 2.01. It holds 5 reactions and 3 genes.
Reactions are grouped by the subsystem they have in other AGORA2 strains.

1. Erythrose 4-phosphate dehydrogenase, EC 1.2.1.72
   D-Erythrose 4-phosphate + H2O + NAD+ ⇌ 4-Phospho-D-erythronate + 2 H+ + NADH  (cytoplasm)
   Genes: FD18_RS08900

2. Pyridoxine 5-Phosphate Oxidase, EC 1.4.3.5
   O2 + Pyridoxine 5-phosphate → Hydrogen peroxide + Pyridoxal 5-phosphate  (cytoplasm)
   Genes: FD18_RS02295 or FD18_RS07060

3. pyridoxine 5-phosphate oxidase (anaerboic, EC 1.4.3.5
   NAD+ + Pyridoxine 5-phosphate → H+ + NADH + Pyridoxal 5-phosphate  (cytoplasm)

4. Pyridoxine biosynthesis glutamine amidotransferase, EC 2.4.2.-
   Glyceraldehyde 3-phosphate + L-glutamine + D-ribulose 5-phosphate(2-) → L-glutamate + 3 H2O + H+ + phosphate + Pyridoxal 5-phosphate  (cytoplasm)

5. Pyridoxamine 5-Phosphate Oxidase, EC 1.4.3.5
   H2O + O2 + Pyridoxamine 5-phosphate → Hydrogen peroxide + Ammonium + Pyridoxal 5-phosphate  (cytoplasm)
   Genes: FD18_RS02295 or FD18_RS07060

Genes: FD18_RS08900, FD18_RS02295, FD18_RS07060